A KEGG organism pathway
Organism: Gamma proteobacterium HdN1 (Prokaryotes > Bacteria > other Gammaproteobacteria > unclassified Gammaproteobacteria)
Projected from a reference pathway through KEGG orthologs, so not all of it need apply to this organism.

Reaction sequence 1:
1. L-Glutamate => L-Glutamyl-tRNA(Glu). tRNA(Glu) + L-Glutamate + ATP <=> L-Glutamyl-tRNA(Glu) + Diphosphate + AMP (R05578, EC 6.1.1.17). Catalysed by glutamyl-tRNA synthetase: gltX (HDN1F_32160).
2. L-Glutamyl-tRNA(Glu) => (S)-4-Amino-5-oxopentanoate. L-Glutamyl-tRNA(Glu) + NADPH + H+ <=> (S)-4-Amino-5-oxopentanoate + tRNA(Glu) + NADP+ (R04109, EC 1.2.1.70). Catalysed by glutamyl-tRNA reductase: hemA (HDN1F_18610).
3. (S)-4-Amino-5-oxopentanoate => 5-Aminolevulinate. 5-Aminolevulinate <=> (S)-4-Amino-5-oxopentanoate (R02272, EC 5.4.3.8). Catalysed by glutamate-1-semialdehyde 2,1-aminomutase: hemL (HDN1F_03030).
4. 5-Aminolevulinate => Porphobilinogen. 2 5-Aminolevulinate <=> Porphobilinogen + 2 H2O (R00036, EC 4.2.1.24). Catalysed by porphobilinogen synthase: HDN1F_35960.
5. Porphobilinogen => Hydroxymethylbilane. 4 Porphobilinogen + H2O <=> Hydroxymethylbilane + 4 Ammonia (R00084, EC 2.5.1.61). Catalysed by hydroxymethylbilane synthase: hemC (HDN1F_01000).
6. Hydroxymethylbilane => Uroporphyrinogen III. Hydroxymethylbilane <=> Uroporphyrinogen III + H2O (R03165, EC 4.2.1.75). Catalysed by uroporphyrinogen-III synthase: hemD (HDN1F_01010).
7. Uroporphyrinogen III => Coproporphyrinogen III. Uroporphyrinogen III <=> Coproporphyrinogen III + 4 CO2 (R03197, EC 4.1.1.37). Catalysed by uroporphyrinogen decarboxylase: hemE (HDN1F_23380).
8. Coproporphyrinogen III => Protoporphyrinogen IX. Coproporphyrinogen III + Oxygen <=> Protoporphyrinogen IX + 2 CO2 + 2 H2O (R03220, EC 1.3.3.3). Catalysed by coproporphyrinogen III oxidase: hemF (HDN1F_00590). Alternatively: Coproporphyrinogen III + 2 S-Adenosyl-L-methionine <=> Protoporphyrinogen IX + 2 CO2 + 2 L-Methionine + 2 5'-Deoxyadenosine (R06895, EC 1.3.98.3). Catalysed by oxygen-independent coproporphyrinogen III oxidase: hemN2 (HDN1F_09850), hemN3 (HDN1F_30500).
9. Protoporphyrinogen IX => Protoporphyrin. Protoporphyrinogen IX + 3 Acceptor <=> Protoporphyrin + 3 Reduced acceptor (R12605, EC 1.3.99.-). Catalysed by protoporphyrinogen IX oxidase: HDN1F_08840.
10. Protoporphyrin => Heme. Protoporphyrin + Fe2+ <=> Heme + 2 H+ (R00310, EC 4.98.1.1). Catalysed by protoporphyrin/coproporphyrin ferrochelatase: hemH (HDN1F_11280).

Reaction sequence 2:
1. Cob(II)yrinate a,c diamide => Adenosyl cobyrinate a,c diamide. 2 ATP + 2 Cob(II)yrinate a,c diamide + [Reduced NADPH---hemoprotein reductase] <=> 2 Triphosphate + 2 Adenosyl cobyrinate a,c diamide + [Oxidized NADPH---hemoprotein reductase] (R12184, EC 2.5.1.17). Catalysed by cob(I)alamin adenosyltransferase: pduO (HDN1F_08220); cob(I)alamin adenosyltransferase: cobO (HDN1F_26260).
2. Adenosyl cobyrinate a,c diamide => Adenosyl cobyrinate hexaamide. Adenosyl cobyrinate a,c diamide + 4 L-Glutamine + 4 ATP + 4 H2O <=> Adenosyl cobyrinate hexaamide + 4 L-Glutamate + 4 Orthophosphate + 4 ADP (R05225, EC 6.3.5.10). Catalysed by adenosylcobyric acid synthase: cobQ (HDN1F_28090).
3. Adenosyl cobyrinate hexaamide => Adenosyl cobinamide. ATP + Adenosyl cobyrinate hexaamide + (R)-1-Aminopropan-2-ol <=> ADP + Orthophosphate + Adenosyl cobinamide (R07302, EC 6.3.1.10). Catalysed by cobalamin biosynthesis protein CobC: cobC (HDN1F_08150); adenosylcobinamide-phosphate synthase: cobD (HDN1F_08160).
4. Adenosyl cobinamide => Adenosyl cobinamide phosphate. Adenosyl cobinamide + ATP <=> Adenosyl cobinamide phosphate + ADP (R05221, EC 2.7.1.156). Catalysed by adenosylcobinamide kinase / adenosylcobinamide-phosphate guanylyltransferase: cobU (HDN1F_08210). Alternatively: Adenosyl cobinamide + GTP <=> Adenosyl cobinamide phosphate + GDP (R06558, EC 2.7.1.156). Catalysed by adenosylcobinamide kinase / adenosylcobinamide-phosphate guanylyltransferase: cobU.
  Alternative to steps 3-4: Adenosyl cobyrinate hexaamide => Adenosyl cobinamide phosphate. Adenosyl cobyrinate hexaamide + D-1-Aminopropan-2-ol O-phosphate + ATP <=> Adenosyl cobinamide phosphate + ADP + Orthophosphate (R06529, EC 6.3.1.10). Catalysed by cobalamin biosynthesis protein CobC: cobC; adenosylcobinamide-phosphate synthase: cobD.
5. Adenosyl cobinamide phosphate => Adenosine-GDP-cobinamide. Adenosyl cobinamide phosphate + GTP <=> Adenosine-GDP-cobinamide + Diphosphate (R05222, EC 2.7.7.62). Catalysed by adenosylcobinamide kinase / adenosylcobinamide-phosphate guanylyltransferase: cobU.
6. New starting compound: Dimethylbenzimidazole => N1-(5-Phospho-alpha-D-ribosyl)-5,6-dimethylbenzimidazole. Nicotinate D-ribonucleotide + Dimethylbenzimidazole <=> Nicotinate + N1-(5-Phospho-alpha-D-ribosyl)-5,6-dimethylbenzimidazole + H+ (R04148, EC 2.4.2.21). Catalysed by nicotinate-nucleotide--dimethylbenzimidazole phosphoribosyltransferase: cobT (HDN1F_08200).
7. N1-(5-Phospho-alpha-D-ribosyl)-5,6-dimethylbenzimidazole => alpha-Ribazole. N1-(5-Phospho-alpha-D-ribosyl)-5,6-dimethylbenzimidazole + H2O <=> alpha-Ribazole + Orthophosphate (R04594, EC 3.1.3.73). Catalysed by alpha-ribazole phosphatase: HDN1F_08190.
8. Adenosine-GDP-cobinamide + alpha-Ribazole => Cobamide coenzyme. Cobamide coenzyme + GMP <=> Adenosine-GDP-cobinamide + alpha-Ribazole (R05223, EC 2.7.8.26). Catalysed by adenosylcobinamide-GDP ribazoletransferase: cobS (HDN1F_08180).

Reaction sequence 3:
1. L-Glutamyl-tRNA(Glu) => (S)-4-Amino-5-oxopentanoate. Reaction R04109 (hemA), as in step 2 of reaction sequence 1.
2. (S)-4-Amino-5-oxopentanoate => 5-Aminolevulinate. Reaction R02272 (hemL), as in step 3 of reaction sequence 1.
3. 5-Aminolevulinate => Porphobilinogen. Reaction R00036 (HDN1F_35960), as in step 4 of reaction sequence 1.
4. Porphobilinogen => Hydroxymethylbilane. Reaction R00084 (hemC), as in step 5 of reaction sequence 1.
5. Hydroxymethylbilane => Uroporphyrinogen III. Reaction R03165 (hemD), as in step 6 of reaction sequence 1.
6. Uroporphyrinogen III => Precorrin 2. 2 S-Adenosyl-L-methionine + Uroporphyrinogen III <=> 2 S-Adenosyl-L-homocysteine + Precorrin 2 (R03194, EC 2.1.1.107). Catalysed by uroporphyrin-III C-methyltransferase / precorrin-2 dehydrogenase / sirohydrochlorin ferrochelatase: cysG (HDN1F_15800); uroporphyrin-III C-methyltransferase: nirE (HDN1F_01020).
7. Precorrin 2 => Sirohydrochlorin. Precorrin 2 + NAD+ <=> Sirohydrochlorin + NADH + H+ (R03947, EC 1.3.1.76). Catalysed by uroporphyrin-III C-methyltransferase / precorrin-2 dehydrogenase / sirohydrochlorin ferrochelatase: cysG.
8. Sirohydrochlorin => Siroheme. Siroheme + 2 H+ <=> Fe2+ + Sirohydrochlorin (R02864, EC 4.99.1.4). Catalysed by uroporphyrin-III C-methyltransferase / precorrin-2 dehydrogenase / sirohydrochlorin ferrochelatase: cysG.

Reaction sequence 4 (genes listed for only part of it):
1. Uroporphyrinogen III => Precorrin 2. Reaction R03194 (cysG, nirE), as in step 6 of reaction sequence 3.
2. Precorrin 2 => Sirohydrochlorin. Reaction R03947 (cysG), as in step 7 of reaction sequence 3.
3. Sirohydrochlorin => Cobalt-sirohydrochlorin. Reaction R05807. No gene is listed for this step.
4. Cobalt-sirohydrochlorin => Cobalt-factor III. Cobalt-sirohydrochlorin + S-Adenosyl-L-methionine <=> Cobalt-factor III + S-Adenosyl-L-homocysteine (R05808, EC 2.1.1.151). Catalysed by precorrin-2/cobalt-factor-2 C20-methyltransferase: cobI (HDN1F_26290).
5. Cobalt-factor III => Cobalt-precorrin 4. S-Adenosyl-L-methionine + Cobalt-factor III + Reduced acceptor <=> S-Adenosyl-L-homocysteine + Cobalt-precorrin 4 + Acceptor (R11580, EC 2.1.1.272). Catalysed by precorrin-3B C17-methyltransferase / cobalt-factor III methyltransferase: cobJ (HDN1F_26300).
6. Cobalt-precorrin 4 => Cobalt-precorrin 5A. Cobalt-precorrin 4 + S-Adenosyl-L-methionine <=> Cobalt-precorrin 5A + S-Adenosyl-L-homocysteine (R05810, EC 2.1.1.271). Catalysed by precorrin-4/cobalt-precorrin-4 C11-methyltransferase: cobM (HDN1F_26340).
7. Cobalt-precorrin 5A => Cobalt-precorrin 5B. Cobalt-precorrin 5A + H2O <=> Cobalt-precorrin 5B + Acetaldehyde (R07772, EC 3.7.1.12). Catalysed by cobalt-precorrin 5A hydrolase: cbiG (HDN1F_26330).
8. Cobalt-precorrin 5B => Cobalt-precorrin 6. Reaction R07773. No gene is listed for this step.
9. Cobalt-precorrin 6 => Cobalt-dihydro-precorrin 6. Cobalt-precorrin 6 + NADH + H+ <=> Cobalt-dihydro-precorrin 6 + NAD+ (R05812, EC 1.3.1.106). Catalysed by precorrin-6A/cobalt-precorrin-6A reductase: cobK (HDN1F_26310).
10. Cobalt-dihydro-precorrin 6 => Cobalt-precorrin 7. Cobalt-dihydro-precorrin 6 + S-Adenosyl-L-methionine <=> Cobalt-precorrin 7 + S-Adenosyl-L-homocysteine + CO2 (R07774, EC 2.1.1.196). Catalysed by precorrin-6B C5,15-methyltransferase / cobalt-precorrin-6B C5,C15-methyltransferase: cobL (HDN1F_26320).
11. Cobalt-precorrin 7 => Cobalt-precorrin 8. Cobalt-precorrin 7 + S-Adenosyl-L-methionine <=> Cobalt-precorrin 8 + S-Adenosyl-L-homocysteine (R07775, EC 2.1.1.289). Catalysed by precorrin-6B C5,15-methyltransferase / cobalt-precorrin-6B C5,C15-methyltransferase: cobL.
12. Cobalt-precorrin 8 => Cobyrinate. Reaction R05814. No gene is listed for this step.
13. Cobyrinate => Cob(II)yrinate a,c diamide. Cobyrinate + 2 L-Glutamine + 2 ATP + 2 H2O <=> Cob(II)yrinate a,c diamide + 2 L-Glutamate + 2 ADP + 2 Orthophosphate (R05815, EC 6.3.5.11). Catalysed by cobyrinic acid a,c-diamide synthase: cobB (HDN1F_26270).

Reaction sequence 5 (genes listed for only part of it):
1. Uroporphyrinogen III => Precorrin 2. Reaction R03194 (cysG, nirE), as in step 6 of reaction sequence 3.
2. Precorrin 2 => Precorrin 3A. S-Adenosyl-L-methionine + Precorrin 2 <=> S-Adenosyl-L-homocysteine + Precorrin 3A + H+ (R03948, EC 2.1.1.130). Catalysed by precorrin-2/cobalt-factor-2 C20-methyltransferase: cobI.
3. Precorrin 3A => Precorrin 3B. Reaction R05217. No gene is listed for this step.
4. Precorrin 3B => Precorrin 4. S-Adenosyl-L-methionine + Precorrin 3B <=> S-Adenosyl-L-homocysteine + Precorrin 4 (R05180, EC 2.1.1.131). Catalysed by precorrin-3B C17-methyltransferase / cobalt-factor III methyltransferase: cobJ.
5. Precorrin 4 => Precorrin 5. S-Adenosyl-L-methionine + Precorrin 4 <=> S-Adenosyl-L-homocysteine + Precorrin 5 (R05181, EC 2.1.1.133). Catalysed by precorrin-4/cobalt-precorrin-4 C11-methyltransferase: cobM.
6. Precorrin 5 => Precorrin 6X. Precorrin 6X + Acetate + S-Adenosyl-L-homocysteine <=> Precorrin 5 + S-Adenosyl-L-methionine + H2O (R05219, EC 2.1.1.152). Catalysed by precorrin-6A synthase: cobF (HDN1F_26350).
7. Precorrin 6X => Precorrin 6Y. Precorrin 6Y + NADP+ <=> Precorrin 6X + NADPH + H+ (R05150, EC 1.3.1.54). Catalysed by precorrin-6A/cobalt-precorrin-6A reductase: cobK.
8. Precorrin 6Y => Precorrin 8X. 2 S-Adenosyl-L-methionine + Precorrin 6Y <=> 2 S-Adenosyl-L-homocysteine + Precorrin 8X + CO2 (R05149, EC 2.1.1.132). Catalysed by precorrin-6B C5,15-methyltransferase / cobalt-precorrin-6B C5,C15-methyltransferase: cobL.
9. Precorrin 8X => Hydrogenobyrinate. Reaction R05177. No gene is listed for this step.
10. Hydrogenobyrinate => Hydrogenobyrinate a,c diamide. Hydrogenobyrinate + 2 L-Glutamine + 2 ATP + 2 H2O <=> Hydrogenobyrinate a,c diamide + 2 Orthophosphate + 2 L-Glutamate + 2 ADP (R05224, EC 6.3.5.9). Catalysed by cobyrinic acid a,c-diamide synthase: cobB.
11. Hydrogenobyrinate a,c diamide => Cob(II)yrinate a,c diamide. Hydrogenobyrinate a,c diamide + Cobalt ion + ATP + H2O <=> Cob(II)yrinate a,c diamide + Orthophosphate + ADP + H+ (R05227, EC 6.6.1.2). Catalysed by cobaltochelatase CobN: HDN1F_25990, cobN (HDN1F_26360).

Further reactions:
  Coproporphyrin III => Fe-coproporphyrin III. Fe-coproporphyrin III + 2 H+ <=> Coproporphyrin III + Fe2+ (R11329, EC 4.99.1.9). Catalysed by protoporphyrin/coproporphyrin ferrochelatase: hemH.
  Siroheme => 12,18-Didecarboxysiroheme. Siroheme <=> 12,18-Didecarboxysiroheme + 2 CO2 (R12000, EC 4.1.1.111). Catalysed by siroheme decarboxylase: nirH (HDN1F_37020).
  Cob(I)yrinate a,c diamide => Adenosyl cobyrinate a,c diamide. Cob(I)yrinate a,c diamide + ATP <=> Adenosyl cobyrinate a,c diamide + Triphosphate (R05220, EC 2.5.1.17). Catalysed by cob(I)alamin adenosyltransferase: pduO; cob(I)alamin adenosyltransferase: cobO.
  Uroporphyrinogen I => Coproporphyrinogen I. Uroporphyrinogen I <=> Coproporphyrinogen I + 4 CO2 (R04972, EC 4.1.1.37). Catalysed by uroporphyrinogen decarboxylase: hemE.
  Protoporphyrin => Magnesium protoporphyrin. ATP + Protoporphyrin + Magnesium cation + H2O <=> ADP + Orthophosphate + Magnesium protoporphyrin + 2 H+ (R03877, EC 6.6.1.1). Catalysed by magnesium chelatase subunit I: chII (HDN1F_26370).
  Fe2+ => Fe3+. Oxygen + 4 Fe2+ + 4 H+ <=> 4 Fe3+ + 2 H2O (R00078, EC 1.16.3.1). Catalysed by bacterioferritin: bfr1 (HDN1F_34840).
  Dihydro-heme d1 => Heme d1. Dihydro-heme d1 + Acceptor <=> Heme d1 + Reduced acceptor (R12698). Catalysed by dihydro-heme d1 dehydrogenase: nirN (HDN1F_37000).
  Cob(I)alamin => Cobamide coenzyme. ATP + Cob(I)alamin <=> Triphosphate + Cobamide coenzyme (R01492, EC 2.5.1.17). Catalysed by cob(I)alamin adenosyltransferase: pduO; cob(I)alamin adenosyltransferase: cobO.
  Cobinamide => Adenosyl cobinamide. ATP + Cobinamide <=> Triphosphate + Adenosyl cobinamide (R07268, EC 2.5.1.17). Catalysed by cob(I)alamin adenosyltransferase: pduO; cob(I)alamin adenosyltransferase: cobO.

The pathway described above: Porphyrin metabolism - Gamma proteobacterium HdN1
KEGG pathway gpb00860
Class: Metabolism > Metabolism of cofactors and vitamins

Porphyrins are a group of chemical compounds with the backbone ring structure consisting of four linked pyrrole units. Metal complexes of porphyrins, as well as those of corrinoids with the one-carbon shorter ring structure, play important biological roles. They include iron-containing heme, magnesium-containing chlorophyll, nickel-containing coenzyme F430 and cobalt-containing cobamide (such as vitamin B12 coenzyme) as shown in this map.

Modules complete in this genome:
  Heme biosynthesis, plants and bacteria, glutamate => heme (M00121)
  Cobalamin biosynthesis, cobyrinate a,c-diamide => cobalamin (M00122)
  Siroheme biosynthesis, glutamyl-tRNA => siroheme (M00846)
